Organism: Homo sapiens
Evidence: text mining, prediction, high-throughput screens or automatic expansion of pathway diagrams; not curated as such by hand

Text-mined or predicted regulation:
1. Transcription factors without a cited paper, each regulates transcription of [this gene product]: CEBPA, E2F4, EGR1, ETS1, FOS, FOXA1, HNF4A, MITF, RUNX1, STAT1, TFAP2C [PAZAR, DoRothEA confidence D]; CTCF [ENCODE-proximal, PAZAR, DoRothEA confidence D]; E2F6, RAD21 [ENCODE-proximal]; KLF13, SATB1, ZC3H8, ZNF207 [ReMap, DoRothEA confidence D]

Target: CDK5RAP3
Identifier: Q96JB5
Protein name: CDK5 regulatory subunit-associated protein 3